Protein modification > phosphorylation > protein serine/threonine phosphatase superfamily
Solanum lycopersicum, MapMan bin assignment (MapMan store resource 539)

Identifier: 18.4.25
Parent bin: Protein modification > phosphorylation
Child terms with annotated genes: Protein modification > phosphorylation > protein serine/threonine phosphatase superfamily > PPP Fe-Zn-dependent phosphatase families (48); Protein modification > phosphorylation > protein serine/threonine phosphatase superfamily > PPM/PP2C Mn/Mg-dependent phosphatase families (78)

Protein modification > phosphorylation > protein serine/threonine phosphatase superfamily > PPP Fe-Zn-dependent phosphatase families (48):
- LOC101243716 (serine/threonine-protein phosphatase PP1 isozyme 2)
- LOC101243899 (serine/threonine protein phosphatase 2A 57 kDa regulatory subunit B')
- LOC101244115 (probable serine/threonine-protein phosphatase 2A regulatory subunit B'' subunit TON2)
- LOC101244838 (serine/threonine protein phosphatase 2A 57 kDa regulatory subunit B')
- LOC101245881 (serine/threonine-protein phosphatase PP2A-5 catalytic subunit)
- LOC101246329 (serine/threonine protein phosphatase 2A 55 kDa regulatory subunit B)
- LOC101249363 (serine/threonine-protein phosphatase PP1)
- LOC101249463 (serine/threonine-protein phosphatase PP1 isozyme 2)
- LOC101249929 (phytochrome-associated serine/threonine-protein phosphatase 3-like)
- LOC101250520 (shewanella-like protein phosphatase 1)
- LOC101250942 (serine/threonine protein phosphatase 2A 57 kDa regulatory subunit B')
- LOC101251329 (serine/threonine-protein phosphatase PP1)
- LOC101251646 (serine/threonine protein phosphatase 2A 57 kDa regulatory subunit B')
- LOC101251680 (serine/threonine protein phosphatase 2A regulatory subunit B''beta)
- LOC101251957 (serine/threonine protein phosphatase 2A 55 kDa regulatory subunit B)
- LOC101252803 (serine/threonine-protein phosphatase PP2A catalytic subunit)
- LOC101253161 (phytochrome-associated serine/threonine-protein phosphatase 3)
- LOC101253402 (shewanella-like protein phosphatase 2)
- LOC101254698 (serine/threonine-protein phosphatase PP1 isozyme 3)
- LOC101256096 (serine/threonine protein phosphatase 2A 55 kDa regulatory subunit B)
- LOC101257003 (serine/threonine-protein phosphatase PP2A catalytic subunit)
- LOC101257170 (serine/threonine protein phosphatase 2A 57 kDa regulatory subunit B')
- LOC101257402 (serine/threonine protein phosphatase 2A 57 kDa regulatory subunit B')
- LOC101258134 (serine/threonine-protein phosphatase 7 long form homolog)
- LOC101258308 (serine/threonine-protein phosphatase PP1)
- LOC101259540 (serine/threonine-protein phosphatase 2A 65 kDa regulatory subunit A)
- LOC101260053 (serine/threonine-protein phosphatase PP1 isozyme 1)
- LOC101260240 (serine/threonine protein phosphatase 2A 55 kDa regulatory subunit B)
- LOC101260541 (serine/threonine-protein phosphatase BSL3)
- LOC101262078 (serine/threonine-protein phosphatase BSL3-like)
- LOC101262493 (uncharacterized LOC101262493)
- LOC101263042 (serine/threonine-protein phosphatase PP-X isozyme 2)
- LOC101265025 (protein phosphatase 1 regulatory inhibitor subunit PPP1R7 homolog)
- LOC101267244 (protein phosphatase 2A subunit A)
- LOC101268637 (serine/threonine-protein phosphatase 7)
- LOC101268818 (serine/threonine protein phosphatase 2A 57 kDa regulatory subunit B')
- PP2Ac1 (protein phosphatase 2A catalytic subunit)
- PP2Ac2 (protein phosphatase 2A catalytic subunit)
- Solyc01g009280
- Solyc01g060080
- Solyc01g060090
- Solyc01g111790
- Solyc04g007100
- Solyc04g010070
- Solyc07g049220
- Solyc07g055860
- Solyc09g074320
- Solyc12g099320

Protein modification > phosphorylation > protein serine/threonine phosphatase superfamily > PPM/PP2C Mn/Mg-dependent phosphatase families (78):
ABI2 DIG3 LOC101055603 LOC101244003 LOC101244247 LOC101244329 LOC101244427 LOC101244964 LOC101245104 LOC101248292 LOC101248792 LOC101248906 LOC101249794 LOC101250368 LOC101251048 LOC101251345 LOC101251533 LOC101252501 LOC101253040 LOC101253417 LOC101253764 LOC101254846 LOC101255118 LOC101255229 LOC101255686
LOC101256099 LOC101256659 LOC101256968 LOC101257069 LOC101257219 LOC101257585 LOC101257944 LOC101258071 LOC101258862 LOC101258930 LOC101259375 LOC101260276 LOC101260535 LOC101261739 LOC101262662 LOC101262828 LOC101262839 LOC101263176 LOC101263409 LOC101263835 LOC101264330 LOC101264353 LOC101264465 LOC101264664 LOC101265959
LOC101266726 LOC101267684 LOC101267711 Pic1 PP2C-1 PP2C-2 Solyc01g087460 Solyc01g107300 Solyc02g082490 Solyc03g006930 Solyc03g006940 Solyc03g006950 Solyc03g006960 Solyc05g009070 Solyc05g052980 Solyc05g055980 Solyc06g065920 Solyc06g082700 Solyc07g024010 Solyc07g024020 Solyc08g065670 Solyc08g074230 Solyc09g065650 Solyc10g076320 Solyc10g078800
Solyc10g085370 Solyc12g010450 Solyc12g096020
